Cellular respiration > oxidative phosphorylation > NADH dehydrogenase complex > electron output (module Q)
Ostreococcus lucimarinus, MapMan bin assignment (Mercator4 X4, Ensembl Plants 39)

Identifier: 2.4.1.2
Parent bin: Cellular respiration > oxidative phosphorylation > NADH dehydrogenase complex
Child terms with annotated genes: Cellular respiration > oxidative phosphorylation > NADH dehydrogenase complex > electron output (module Q) > NQO9/TYKY component (1)

Cellular respiration > oxidative phosphorylation > NADH dehydrogenase complex > electron output (module Q) > NQO9/TYKY component (1):
- OSTLU_18502 (predicted protein)
